MapMan bin: Protein homeostasis > protein quality control > ER Quality Control (ERQC) machinery > BiP chaperone system
Species: Gossypium hirsutum
Database: MapMan bin assignment (PLAZA 5.0)
Identifier: 19.1.1.2
Parent bin: Protein homeostasis > protein quality control > ER Quality Control (ERQC) machinery
Child terms with annotated genes: Protein homeostasis > protein quality control > ER Quality Control (ERQC) machinery > BiP chaperone system > ERdj3B-BiP-SDF2 chaperone complex (18); Protein homeostasis > protein quality control > ER Quality Control (ERQC) machinery > BiP chaperone system > co-chaperone (ERdj3a) (4); Protein homeostasis > protein quality control > ER Quality Control (ERQC) machinery > BiP chaperone system > co-chaperone (P58/ERdj6) (4); Protein homeostasis > protein quality control > ER Quality Control (ERQC) machinery > BiP chaperone system > co-chaperone (ERdj7) (2); Protein homeostasis > protein quality control > ER Quality Control (ERQC) machinery > BiP chaperone system > nucleotide exchange factor (Grp170) (4); Protein homeostasis > protein quality control > ER Quality Control (ERQC) machinery > BiP chaperone system > nucleotide exchange factor (Sil1) (2)

Protein homeostasis > protein quality control > ER Quality Control (ERQC) machinery > BiP chaperone system > ERdj3B-BiP-SDF2 chaperone complex (18):
Gohir.A05G058400 Gohir.A07G031500 Gohir.A08G019800 Gohir.A08G118800 Gohir.A09G082900 Gohir.A10G013300 Gohir.A10G080000 Gohir.A11G110500 Gohir.A11G110600 Gohir.D05G060500 Gohir.D07G035300 Gohir.D08G030300 Gohir.D08G139500 Gohir.D09G082900 Gohir.D10G013200 Gohir.D10G071500 Gohir.D11G115600 Gohir.D11G115700

Protein homeostasis > protein quality control > ER Quality Control (ERQC) machinery > BiP chaperone system > co-chaperone (ERdj3a) (4):
- Gohir.D04G132900
- Gohir.A04G093600
- Gohir.A09G166500
- Gohir.D09G162100

Protein homeostasis > protein quality control > ER Quality Control (ERQC) machinery > BiP chaperone system > co-chaperone (P58/ERdj6) (4):
- Gohir.A01G215700
- Gohir.A09G150600
- Gohir.D01G204500
- Gohir.D09G146300

Protein homeostasis > protein quality control > ER Quality Control (ERQC) machinery > BiP chaperone system > co-chaperone (ERdj7) (2):
- Gohir.A10G015300
- Gohir.D10G015300

Protein homeostasis > protein quality control > ER Quality Control (ERQC) machinery > BiP chaperone system > nucleotide exchange factor (Grp170) (4):
- Gohir.A06G171800
- Gohir.A10G192200
- Gohir.D06G180600
- Gohir.D10G200000

Protein homeostasis > protein quality control > ER Quality Control (ERQC) machinery > BiP chaperone system > nucleotide exchange factor (Sil1) (2):
Gohir.A11G059600 Gohir.D11G063700
